Tricarboxylic acid cycle in Orientia tsutsugamushi str. Gilliam

Class: Carbohydrate metabolism. Proteins placed by automatic annotation (unreviewed entries).

Sub-pathway: succinate from succinyl-CoA (ligase route)
Step 1 of 1: succinate--CoA ligase (ADP-forming) (EC 6.2.1.5); succinate--CoA ligase (GDP-forming) (EC 6.2.1.4). Genes: sucD (GILLIAM_00271, A0A0F3MGS3)
  succinate + ATP + CoA = succinyl-CoA + ADP + phosphate [RHEA:17661]
  GTP + succinate + CoA = succinyl-CoA + GDP + phosphate [RHEA:22120]
Step 1 of 1: succinate--CoA ligase (ADP-forming) (EC 6.2.1.5); succinate--CoA ligase (GDP-forming) (EC 6.2.1.4); malate--CoA ligase (EC 6.2.1.9). Genes: sucC (GILLIAM_00272, A0A0F3ME94)
  succinate + ATP + CoA = succinyl-CoA + ADP + phosphate [RHEA:17661]
  GTP + succinate + CoA = succinyl-CoA + GDP + phosphate [RHEA:22120]
  (S)-malate + ATP + CoA = (S)-malyl-CoA + ADP + phosphate [RHEA:26193]

Sub-pathway: fumarate from succinate (eukaryal route)
Step 1 of 1: succinate dehydrogenase (EC 1.3.5.1). Genes: sdhB (GILLIAM_00945, A0A0F3M6I9), sdhA (GILLIAM_00944, A0A2U3QWI9)
  a quinone + succinate = fumarate + a quinol [RHEA:40523]

Sub-pathway: (S)-malate from fumarate
Step 1 of 1: fumarate hydratase (EC 4.2.1.2). Genes: fumC (GILLIAM_00222, A0A2U3QQ29)
  (S)-malate = fumarate + H2O [RHEA:12460]

Not placed at a step:
Other members. Genes: GILLIAM_00943 (A0A0F3M7A4), GILLIAM_00942 (A0A2U3QWE6)
